nitrate reduction II (assimilatory)

Organism: Zea mays
Source: MaizeCyc Gramene table (computationally predicted pathway/genome database)

Reactions in order:
1. H+ + nitrate + NADH => nitrite + H2O + NAD+ (EC 1.7.1.1; NITRATE-REDUCTASE-NADH-RXN)
   enzyme: Nitrate reductase (NADH), encoded by GBWI-71531, GBWI-69938, GBWI-85642, GBWI-68469
2. nitrite + 6 reduced ferredoxin [iron-sulfur] cluster + 8 H+ => ammonium + 2 H2O + 6 oxidized ferredoxin [iron-sulfur] cluster (EC 1.7.7.1; FERREDOXIN--NITRITE-REDUCTASE-RXN)
   enzyme: Ferredoxin--nitrite reductase, encoded by GBWI-71552, GBWI-68419
3. ammonium + L-glutamate + ATP => H+ + L-glutamine + ADP + phosphate (EC 6.3.1.2; GLUTAMINESYN-RXN)
   enzyme: Glutamate--ammonia ligase, encoded by GBWI-87212, GBWI-53690, GBWI-86482, GBWI-68237, GBWI-50916, GBWI-71264, GBWI-82977
   enzyme: glutamate-ammonia ligase, encoded by GBWI-78823

Genes (14): GBWI-71531, GBWI-69938, GBWI-85642, GBWI-68469, GBWI-71552, GBWI-68419, GBWI-87212, GBWI-53690, GBWI-78823, GBWI-86482, GBWI-68237, GBWI-50916, GBWI-71264, GBWI-82977

Identifier: PWY-381
Synonyms: nitrate assimilation
Pathway class: Nitrate Reduction
Evidence in the reference record: computational

Summary (from the reference record of this pathway):
In plants, nitrate is an important source of nitrogen. Nitrate assimilation begins with the uptake of nitrate from the soil by the root. Root epidermal and cortical cells are the first to actively transport nitrate into their cytosols. Nitrate then crosses the endodermis of the root and is released into the xylem. After long distance transport up the xylem, nitrate is again actively transported into the cells of the leaf. Once in the cell, nitrate can be stored in the vacuole (due to toxicity) or reduced to nitrite by the enzyme nitrate reductase (NR). Nitrite is transported into the chloroplast, where it is reduced to ammonia by nitrite reductase (NiR). The final step of the pathway is the incorporation of ammonia into glutamine by glutamine synthetase.
